EMBL GEMs Sphingobium baderi DE 13: Pyruvate metabolism
Organism: Sphingobium baderi DE 13
10 reactions and 16 genes.
The model file names no subsystems; reactions are grouped by the subsystem or pathway that their identifiers have in BiGG, VMH, KEGG or MetaCyc, so a group may be only a fragment of its pathway.

reaction | equation | compartment | EC | gene rule | PMID
Acetate kinase | Acetate + ATP <=> Acetyl phosphate + ADP | cytosol | 2.7.2.15 | WP_030090400.1 or WP_062068691.1 | -
Phosphotransacetylase | Acetyl-CoA + Phosphate <=> Acetyl phosphate + CoA | cytosol | 2.3.1.8 | WP_030090401.1 | -
Acetyl-CoA synthetase | Acetate + ATP + CoA => Acetyl-CoA + AMP + Diphosphate | cytosol | 6.2.1.1 | WP_062062511.1 | -
Succinyl-CoA:acetate CoA transferase | Acetate + Succinyl-CoA <=> Acetyl-CoA + Succinate | cytosol | 2.8.3.18 | WP_062068855.1 | -
Aldose reductase (acetol) | Acetol + H+ + NADPH => (S)-Propane-1,2-diol + NADP+ | cytosol | - | - | -
D-Lactaldehyde NAD+ oxidoreductase (glutathione-formylating) | Reduced glutathione + D-Lactaldehyde + NAD+ <=> H+ + (R)-S-Lactoylglutathione + NADH | cytosol | - | WP_013846844.1 or WP_017980840.1 | -
Oxaloacetate decarboxylase | H+ + Oxaloacetate => CO2 + Pyruvate | cytosol | 4.1.1.3 | WP_062064771.1 | -
Pyruvate flavodoxin oxidoreductase | CoA + H+ + Pyruvate + Flavodoxin (oxidized) - obsolete => Acetyl-CoA + CO2 + Flavodoxin (reduced) - obsolete | cytosol | 1.2.7.-, 1.2.7.1 | WP_062063162.1 and WP_062069448.1 | -
Alcohol dehydrogenase  reverse rxn  acetaldehyde   ethanol | Acetaldehyde + H+ + NADH => Ethanol + NAD+ | cytosol | 1.1.1.71 | WP_048575098.1 or WP_062061661.1 or WP_062069264.1 | -
Alcohol dehydrogenase (ethanol) | Ethanol + NAD+ <=> Acetaldehyde + H+ + NADH | cytosol | 1.1.1.71 | WP_017980840.1 or WP_030090322.1 or WP_048575098.1 or WP_062060995.1 or WP_062061661.1 or WP_062064389.1 or WP_062069264.1 | -